Organism: Natrarchaeobius oligotrophus. Proteins placed by automatic annotation (unreviewed entries).

Sub-pathway: sn-glycerol 3-phosphate from glycerol
Step 1 of 1: glycerol kinase (EC 2.7.1.30). Genes: glpK (EA472_05245, A0A3N6NPS2)
  glycerol + ATP = sn-glycerol 3-phosphate + ADP + H(+) [RHEA:21644]

Sub-pathway: glycerone phosphate from sn-glycerol 3-phosphate (anaerobic route)
Step 1 of 1: glycerol-3-phosphate dehydrogenase (EC 1.1.5.3). Genes: glpA (EA472_05240, A0A3N6MYZ8)
  a quinone + sn-glycerol 3-phosphate = dihydroxyacetone phosphate + a quinol [RHEA:18977]

Pathway: glycerol degradation via glycerol kinase pathway (polyol metabolism) in Natrarchaeobius oligotrophus.
